Secondary metabolism > terpenoids
Olea europaea, MapMan bin assignment (PLAZA 5.0)

Identifier: 9.1
Parent bin: Secondary metabolism
Child terms with annotated genes: Secondary metabolism > terpenoids > mevalonate pathway (25); Secondary metabolism > terpenoids > methylerythritol phosphate (MEP) pathway (22); Secondary metabolism > terpenoids > isoprenyl diphosphate biosynthesis (11); Secondary metabolism > terpenoids > terpene biosynthesis (68); Secondary metabolism > terpenoids > cycloartenol biosynthesis (17); Secondary metabolism > terpenoids > carotenoid biosynthesis (31)

Secondary metabolism > terpenoids > mevalonate pathway (25):
Oeu006115.1 Oeu013576.1 Oeu019099.1 Oeu021159.1 Oeu023172.1 Oeu023587.1 Oeu025589.3 Oeu026584.1 Oeu027738.1 Oeu031077.4 Oeu035759.1 Oeu035865.1 Oeu036771.1 Oeu037218.2 Oeu038249.1 Oeu040455.1 Oeu042504.1 Oeu043405.1 Oeu044436.2 Oeu045751.1 Oeu046895.1 Oeu048769.1 Oeu050938.1 Oeu056864.2 Oeu059052.1

Secondary metabolism > terpenoids > methylerythritol phosphate (MEP) pathway (22):
Oeu032332.1 Oeu002865.1 Oeu021891.1 Oeu029281.1 Oeu010959.1 Oeu037632.1 Oeu027591.1 Oeu035948.1 Oeu046408.1 Oeu035988.1 Oeu035949.1 Oeu042360.2 Oeu003811.1 Oeu011631.2 Oeu012261.1 Oeu059093.1 Oeu047352.1 Oeu034830.1 Oeu010563.1 Oeu040829.1 Oeu020237.1 Oeu000159.1

Secondary metabolism > terpenoids > isoprenyl diphosphate biosynthesis (11):
Oeu025452.1 Oeu031384.1 Oeu028954.1 Oeu035118.1 Oeu032256.1 Oeu030751.1 Oeu032560.1 Oeu002783.1 Oeu035119.1 Oeu045086.1 Oeu044437.1

Secondary metabolism > terpenoids > terpene biosynthesis (68):
Oeu017975.1, Oeu050545.1, Oeu045445.1, Oeu025081.1, Oeu031016.1, Oeu007648.1, Oeu045441.1, Oeu058166.1, Oeu051235.1, Oeu029062.1, Oeu042987.1, Oeu040646.1, Oeu040106.1, Oeu000963.2, Oeu050540.2, Oeu017974.2, Oeu005648.1, Oeu005651.1, Oeu050566.1, Oeu045437.1, Oeu050541.1, Oeu021091.2, Oeu052187.1, Oeu033057.1, Oeu050569.1,
Oeu053384.1, Oeu045434.1, Oeu050567.1, Oeu053381.1, Oeu042986.1, Oeu045443.1, Oeu052915.2, Oeu057448.1, Oeu019756.1, Oeu050548.1, Oeu000964.1, Oeu042990.1, Oeu053386.1, Oeu057460.1, Oeu007887.1, Oeu045774.1, Oeu052539.1, Oeu015358.1, Oeu017983.1, Oeu029428.1, Oeu050556.1, Oeu037334.1, Oeu050547.1, Oeu063067.1, Oeu063540.1,
Oeu007650.1, Oeu010928.1, Oeu040644.1, Oeu034145.1, Oeu022446.1, Oeu053379.1, Oeu045442.1, Oeu040647.1, Oeu050560.1, Oeu040107.1, Oeu016009.1, Oeu050565.1, Oeu052540.1, Oeu053385.1, Oeu059070.1, Oeu035971.1, Oeu050562.1, Oeu033059.1

Secondary metabolism > terpenoids > cycloartenol biosynthesis (17):
- Oeu000963.2
- Oeu004823.4
- Oeu006688.1
- Oeu008580.1
- Oeu010481.1
- Oeu014215.1
- Oeu014316.1
- Oeu014317.1
- Oeu026681.1
- Oeu035971.1
- Oeu036639.1
- Oeu037374.1
- Oeu048562.1
- Oeu053658.1
- Oeu055624.1
- Oeu057460.1
- Oeu059874.1

Secondary metabolism > terpenoids > carotenoid biosynthesis (31):
- Oeu054597.1
- Oeu051301.2
- Oeu036902.1
- Oeu031955.2
- Oeu049497.3
- Oeu041470.1
- Oeu012378.4
- Oeu014109.2
- Oeu033926.1
- Oeu044507.2
- Oeu019435.1
- Oeu021639.1
- Oeu007220.2
- Oeu012518.1
- Oeu036367.1
- Oeu010181.1
- Oeu054601.1
- Oeu007851.1
- Oeu060467.1
- Oeu060468.1
- Oeu008200.1
- Oeu013395.1
- Oeu007868.2
- Oeu064515.1
- Oeu002361.1
- Oeu048989.1
- Oeu015538.1
- Oeu057713.1
- Oeu010266.2
- Oeu021637.1
- Oeu060822.1
